MapMan bin: Chromatin organisation > nucleosome remodeling > SWR1 chromatin remodeling complex > SWR1/NuA4-complexes shared module > component YAF9
Species: Vaccinium macrocarpon
Database: MapMan bin assignment (PLAZA 5.0)
Identifier: 12.4.4.7.2
Parent bin: Chromatin organisation > nucleosome remodeling > SWR1 chromatin remodeling complex > SWR1/NuA4-complexes shared module

Genes assigned to this bin (2):
- vmacro21916
- vmacro17407
